# Fatty acid degradation - Myroides odoratus
KEGG pathway moa00071
Organism: Myroides odoratus (Prokaryotes > Bacteria > Bacteroidota > Myroides)
Derived from the reference map by orthology, which does not show that the pathway is active here.
Class: Metabolism > Lipid metabolism

[Reactions]
(S)-3-Hydroxyhexadecanoyl-CoA <=> 3-Oxopalmitoyl-CoA. (S)-3-Hydroxyhexadecanoyl-CoA + NAD+ <=> 3-Oxopalmitoyl-CoA + NADH + H+ (R04737, EC 1.1.1.35). Catalysed by 3-hydroxyacyl-CoA dehydrogenase: I6I89_07860.
3-Oxopalmitoyl-CoA <=> Tetradecanoyl-CoA + Acetyl-CoA. Tetradecanoyl-CoA + Acetyl-CoA <=> CoA + 3-Oxopalmitoyl-CoA (R03991, EC 2.3.1.16). Catalysed by acetyl-CoA acyltransferase: I6I89_07865.
(S)-3-Hydroxytetradecanoyl-CoA <=> 3-Oxotetradecanoyl-CoA. (S)-3-Hydroxytetradecanoyl-CoA + NAD+ <=> 3-Oxotetradecanoyl-CoA + NADH (R04739, EC 1.1.1.35). Catalysed by 3-hydroxyacyl-CoA dehydrogenase: I6I89_07860.
3-Oxotetradecanoyl-CoA <=> Lauroyl-CoA + Acetyl-CoA. Lauroyl-CoA + Acetyl-CoA <=> CoA + 3-Oxotetradecanoyl-CoA (R03858, EC 2.3.1.16). Catalysed by acetyl-CoA acyltransferase: I6I89_07865.
(S)-3-Hydroxydodecanoyl-CoA <=> 3-Oxododecanoyl-CoA. (S)-3-Hydroxydodecanoyl-CoA + NAD+ <=> 3-Oxododecanoyl-CoA + NADH + H+ (R04741, EC 1.1.1.35). Catalysed by 3-hydroxyacyl-CoA dehydrogenase: I6I89_07860.
3-Oxododecanoyl-CoA <=> Decanoyl-CoA + Acetyl-CoA. Decanoyl-CoA + Acetyl-CoA <=> CoA + 3-Oxododecanoyl-CoA (R04742, EC 2.3.1.16). Catalysed by acetyl-CoA acyltransferase: I6I89_07865.
(S)-Hydroxydecanoyl-CoA <=> 3-Oxodecanoyl-CoA. (S)-Hydroxydecanoyl-CoA + NAD+ <=> 3-Oxodecanoyl-CoA + NADH + H+ (R04743, EC 1.1.1.35). Catalysed by 3-hydroxyacyl-CoA dehydrogenase: I6I89_07860.
3-Oxodecanoyl-CoA <=> Octanoyl-CoA + Acetyl-CoA. Octanoyl-CoA + Acetyl-CoA <=> CoA + 3-Oxodecanoyl-CoA (R03778, EC 2.3.1.16). Catalysed by acetyl-CoA acyltransferase: I6I89_07865.
(S)-3-Hydroxyoctanoyl-CoA <=> 3-Oxooctanoyl-CoA. (S)-3-Hydroxyoctanoyl-CoA + NAD+ <=> 3-Oxooctanoyl-CoA + NADH + H+ (R04745, EC 1.1.1.35). Catalysed by 3-hydroxyacyl-CoA dehydrogenase: I6I89_07860.
3-Oxooctanoyl-CoA <=> Hexanoyl-CoA + Acetyl-CoA. Hexanoyl-CoA + Acetyl-CoA <=> CoA + 3-Oxooctanoyl-CoA (R04747, EC 2.3.1.16). Catalysed by acetyl-CoA acyltransferase: I6I89_07865.
(S)-Hydroxyhexanoyl-CoA <=> 3-Oxohexanoyl-CoA. (S)-Hydroxyhexanoyl-CoA + NAD+ <=> 3-Oxohexanoyl-CoA + NADH + H+ (R04748, EC 1.1.1.35). Catalysed by 3-hydroxyacyl-CoA dehydrogenase: I6I89_07860.
3-Oxohexanoyl-CoA <=> Butanoyl-CoA + Acetyl-CoA. Acetyl-CoA + Butanoyl-CoA <=> CoA + 3-Oxohexanoyl-CoA (R01177, EC 2.3.1.16, 2.3.1.9). Catalysed by acetyl-CoA C-acetyltransferase: I6I89_06930, I6I89_12630; acetyl-CoA acyltransferase: I6I89_07865.
(S)-3-Hydroxybutanoyl-CoA <=> Acetoacetyl-CoA. (S)-3-Hydroxybutanoyl-CoA + NAD+ <=> Acetoacetyl-CoA + NADH + H+ (R01975, EC 1.1.1.35). Catalysed by 3-hydroxyacyl-CoA dehydrogenase: I6I89_07860.
Acetoacetyl-CoA <=> Acetyl-CoA. 2 Acetyl-CoA <=> CoA + Acetoacetyl-CoA (R00238, EC 2.3.1.16, 2.3.1.9). Catalysed by acetyl-CoA C-acetyltransferase: I6I89_06930, I6I89_12630; acetyl-CoA acyltransferase: I6I89_07865.
Hexadecanoic acid <=> Palmitoyl-CoA. ATP + Hexadecanoic acid + CoA <=> AMP + Palmitoyl-CoA + Diphosphate (R01280, EC 6.2.1.3). Catalysed by long-chain-fatty-acid---CoA ligase: I6I89_04690.
Glutaryl-CoA => Crotonoyl-CoA. Glutaryl-CoA + FAD <=> FADH2 + Crotonoyl-CoA + CO2 (R02487, EC 1.3.8.6). Catalysed by glutaryl-CoA dehydrogenase: I6I89_15200.

[Modules complete in this genome]
beta-Oxidation, acyl-CoA synthesis (M00086)
